Pathway: Peroxisome - Pseudomonas bambusae
KEGG pathway pbab04146
Organism: Pseudomonas bambusae (Prokaryotes > Bacteria > other Gammaproteobacteria > Pseudomonas)
Projected from a reference pathway through KEGG orthologs, so not all of it need apply to this organism.
Only part of this genome's gene assignments is listed here.
Class: Cellular Processes > Transport and catabolism

## Genes
  fadD1 (AAEO81_23985): long-chain-fatty-acid---CoA ligase [K01897; EC 6.2.1.3]
  fadD2 (AAEO81_23990): long-chain-fatty-acid---CoA ligase [K01897; EC 6.2.1.3]
  nudC (AAEO81_14655): NAD+ diphosphatase [K03426; EC 3.6.1.22]
  AAEO81_14010: catalase [K03781; EC 1.11.1.6]
  AAEO81_17805: catalase [K03781; EC 1.11.1.6]
  AAEO81_06430: Fe-Mn family superoxide dismutase [K04564; EC 1.15.1.1]
  AAEO81_25625: superoxide dismutase [K04564; EC 1.15.1.1]
